Organism: Elstera cyanobacteriorum. Proteins placed by automatic annotation (unreviewed entries).

Member: 6-carboxytetrahydropterin synthase (EC 4.1.2.50). Genes: CHR90_15795 (A0A255XKB6), CHR90_03220 (A0A255XXJ8)
  7,8-dihydroneopterin 3'-triphosphate + H2O = 6-carboxy-5,6,7,8-tetrahydropterin + triphosphate + acetaldehyde + 2 H(+) [RHEA:27966]
Member: 7-carboxy-7-deazaguanine synthase (EC 4.3.99.3). Genes: queE (CHR90_15800, A0A255XKF3)
  6-carboxy-5,6,7,8-tetrahydropterin + H(+) = 7-carboxy-7-carbaguanine + NH4(+) [RHEA:27974]
Member: 7-cyano-7-deazaguanine synthase (EC 6.3.4.20). Genes: queC (CHR90_15790, A0A255XKB0)
  7-carboxy-7-carbaguanine + NH4(+) + 2 ATP = 7-cyano-7-carbaguanine + 2 AMP + 2 diphosphate + 2 H(+) [RHEA:27982]

Pathway: 7-cyano-7-deazaguanine biosynthesis (purine metabolism) in Elstera cyanobacteriorum.
